Organism: Legionella hackeliae. Proteins placed by automatic annotation (unreviewed entries).

Member: methylisocitrate lyase (EC 4.1.3.30). Genes: prpB (LHA_1614, A0A0A8UV72)
  (2S,3R)-3-hydroxybutane-1,2,3-tricarboxylate = pyruvate + succinate [RHEA:16809]
Member: 2-methylcitrate dehydratase (EC 4.2.1.79). Genes: prpD (LHA_1616, A0A0A8UT46)
  (2S,3S)-2-methylcitrate = 2-methyl-cis-aconitate + H2O [RHEA:17725]

Pathway: propanoate degradation (organic acid metabolism) in Legionella hackeliae.
